L-kynurenine degradation in Noviluteimonas gilva

Class: Amino-acid degradation. Proteins placed by automatic annotation (unreviewed entries).

Sub-pathway: L-alanine and anthranilate from L-kynurenine
Step 1 of 1: kynureninase (EC 3.7.1.3). Genes: kynU (GN331_12220, A0A7C9HN83)
  L-kynurenine + H2O = anthranilate + L-alanine + H(+) [RHEA:16813]
  3-hydroxy-L-kynurenine + H2O = 3-hydroxyanthranilate + L-alanine + H(+) [RHEA:25143]
